Organism: Amborella trichopoda
Source: MapMan bin assignment (PLAZA 5.0)

Subgroup 1 (1):
ATR0665G025

Subgroup 2 (1):
ATR0767G002

Subgroup 3 (1):
ATR0706G143

Subgroup 4 (1):
ATR1127G187

MapMan bin: Cytoskeleton organisation > microfilament network > actin-membrane compartment interaction > NET-type actin-membrane nexus protein families
Identifier: 20.2.5.1
Parent bin: Cytoskeleton organisation > microfilament network > actin-membrane compartment interaction
Child terms with annotated genes: Cytoskeleton organisation > microfilament network > actin-membrane compartment interaction > NET-type actin-membrane nexus protein families > actin-binding protein (NET1) (1); Cytoskeleton organisation > microfilament network > actin-membrane compartment interaction > NET-type actin-membrane nexus protein families > actin-binding protein (NET2) (1); Cytoskeleton organisation > microfilament network > actin-membrane compartment interaction > NET-type actin-membrane nexus protein families > actin-binding protein (NET3) (1); Cytoskeleton organisation > microfilament network > actin-membrane compartment interaction > NET-type actin-membrane nexus protein families > actin-binding protein (NET4) (1)
